L-histidine biosynthesis in Streptomyces subrutilus

Class: Amino-acid biosynthesis. Proteins placed by automatic annotation (unreviewed entries).

Sub-pathway: L-histidine from 5-phospho-alpha-D-ribose 1-diphosphate
Step 1 of 9: ATP phosphoribosyltransferase (EC 2.4.2.17). Genes: hisG (BGK67_06820, A0A1E5PNH1), hisG (CP968_27415, A0A5P2UVH4)
  1-(5-phospho-beta-D-ribosyl)-ATP + diphosphate = 5-phospho-alpha-D-ribose 1-diphosphate + ATP [RHEA:18473]
Step 2 of 9: phosphoribosyl-ATP diphosphatase (EC 3.6.1.31). Genes: hisE (BGK67_06825, A0A1E5PNI0), hisE (CP968_27410, A0A5P2URK5)
  1-(5-phospho-beta-D-ribosyl)-ATP + H2O = 1-(5-phospho-beta-D-ribosyl)-5'-AMP + diphosphate + H(+) [RHEA:22828]
Step 3 of 9: phosphoribosyl-AMP cyclohydrolase (EC 3.5.4.19); phosphoribosyl-ATP diphosphatase (EC 3.6.1.31). Genes: hisI (BGK67_09675, A0A1E5Q195), hisI (CP968_24470, A0A5P2UPK0)
  1-(5-phospho-beta-D-ribosyl)-5'-AMP + H2O = 1-(5-phospho-beta-D-ribosyl)-5-[(5-phospho-beta-D-ribosylamino)methylideneamino]imidazole-4-carboxamide [RHEA:20049]
  1-(5-phospho-beta-D-ribosyl)-ATP + H2O = 1-(5-phospho-beta-D-ribosyl)-5'-AMP + diphosphate + H(+) [RHEA:22828]
Step 4 of 9: 1-(5-phosphoribosyl)-5-[(5-phosphoribosylamino)methylideneamino]imidazole-4-carboxamide isomerase (EC 5.3.1.16); phosphoribosylanthranilate isomerase (EC 5.3.1.24). Genes: priA (BGK67_09695, A0A1E5PPT3), priA (CP968_24450, A0A5P2UQ86)
  1-(5-phospho-beta-D-ribosyl)-5-[(5-phospho-beta-D-ribosylamino)methylideneamino]imidazole-4-carboxamide = 5-[(5-phospho-1-deoxy-D-ribulos-1-ylimino)methylamino]-1-(5-phospho-beta-D-ribosyl)imidazole-4-carboxamide [RHEA:15469]
  N-(5-phospho-beta-D-ribosyl)anthranilate = 1-(2-carboxyphenylamino)-1-deoxy-D-ribulose 5-phosphate [RHEA:21540]
Step 5 of 9: imidazole glycerol-phosphate synthase (EC 4.3.2.10). Genes: hisF (BGK67_09685, A0A1E5PPU9), hisF (CP968_24460, A0A5P2UP30)
  5-[(5-phospho-1-deoxy-D-ribulos-1-ylimino)methylamino]-1-(5-phospho-beta-D-ribosyl)imidazole-4-carboxamide + L-glutamine = D-erythro-1-(imidazol-4-yl)glycerol 3-phosphate + 5-amino-1-(5-phospho-beta-D-ribosyl)imidazole-4-carboxamide + L-glutamate + H(+) [RHEA:24793]
Step 5 of 9: imidazole glycerol-phosphate synthase (EC 4.3.2.10); glutaminase (EC 3.5.1.2). Genes: hisH (BGK67_09700, A0A1E5PPU1), hisH (CP968_24445, A0A5P2URN7)
  5-[(5-phospho-1-deoxy-D-ribulos-1-ylimino)methylamino]-1-(5-phospho-beta-D-ribosyl)imidazole-4-carboxamide + L-glutamine = D-erythro-1-(imidazol-4-yl)glycerol 3-phosphate + 5-amino-1-(5-phospho-beta-D-ribosyl)imidazole-4-carboxamide + L-glutamate + H(+) [RHEA:24793]
  L-glutamine + H2O = L-glutamate + NH4(+) [RHEA:15889]
Step 6 of 9: imidazoleglycerol-phosphate dehydratase (EC 4.2.1.19). Genes: hisB (BGK67_09705, A0A1E5PPV7), hisB (CP968_24440, A0A5P2UPE3)
  D-erythro-1-(imidazol-4-yl)glycerol 3-phosphate = 3-(imidazol-4-yl)-2-oxopropyl phosphate + H2O [RHEA:11040]
Step 7 of 9: histidinol-phosphate transaminase (EC 2.6.1.9). Genes: hisC (BGK67_09710, A0A1E5PPU4), hisC (CP968_24435, A0A5P2UWA6)
  L-histidinol phosphate + 2-oxoglutarate = 3-(imidazol-4-yl)-2-oxopropyl phosphate + L-glutamate [RHEA:23744]
Step 8 of 9: histidinol-phosphatase (EC 3.1.3.15). Genes: BGK67_21970 (A0A1E5PVS4), hisN (CP968_11775, A0A5P2UIA6), CP968_05140 (A0A5P2UM80)
  L-histidinol phosphate + H2O = L-histidinol + phosphate [RHEA:14465]
Step 9 of 9: histidinol dehydrogenase (EC 1.1.1.23). Genes: hisD (BGK67_09715, A0A1E5PPZ0), hisD (CP968_24430, A0A5P2UNW9)
  L-histidinol + 2 NAD(+) + H2O = L-histidine + 2 NADH + 3 H(+) [RHEA:20641]
